A KEGG organism pathway
Organism: Alcanivorax borkumensis (Prokaryotes > Bacteria > other Gammaproteobacteria > Alcanivorax)
Derived from the reference map by orthology, which does not show that the pathway is active here.

Genes
recJ (ABO_1651): Single-stranded-DNA-specific exonuclease RecJ [K07462; EC 3.1.-.-]
ssb (ABO_0430): single-stranded DNA-binding protein [K03111]
recF (ABO_0003): DNA replication and repair protein RecF [K03629]
recO (ABO_1629): DNA repair protein RecO [K03584]
recR (ABO_1773): recombination protein RecR [K06187]
recA (ABO_1801): recA protein [K03553]
polA (ABO_2659): DNA polymerase I [K02335; EC 2.7.7.7]
ruvA (ABO_0752): Holliday junction DNA helicase RuvA [K03550]
ruvB (ABO_0753): Holliday junction DNA helicase RuvB [K03551; EC 5.6.2.4]
ruvC (ABO_0751): endonuclease RuvC [K01159; EC 3.1.21.10]
recG (ABO_0168): ATP-dependent DNA helicase RecG [K03655; EC 5.6.2.4]
recB (ABO_1819): Exodeoxyribonuclease V beta chain [K03582; EC 3.1.11.5]
recC (ABO_1818): exodeoxyribonuclease V gamma chain [K03583; EC 3.1.11.5]
recD (ABO_1820): Exodeoxyribonuclease V alpha chain [K03581; EC 3.1.11.5]
dnaE (ABO_1158): DNA polymerase III, alpha subunit [K02337; EC 2.7.7.7]
dnaN (ABO_0002): DNA polymerase III, beta subunit [K02338; EC 2.7.7.7]
dnaX (ABO_1775): DNA polymerase III, gamma and tau subunits [K02343; EC 2.7.7.7]
holA (ABO_1949): DNA polymerase III, delta subunit [K02340; EC 2.7.7.7]
holB (ABO_1075): DNA polymerase III, delta prime subunit [K02341; EC 2.7.7.7]
dnaQ (ABO_1225): DNA polymerase III, epsilon subunit [K02342; EC 2.7.7.7]
ABO_2156: nuclease, putative [K02342; EC 2.7.7.7]
holC (ABO_0494): DNA polymerase III, chi subunit [K02339; EC 2.7.7.7]
priA (ABO_2241): primosomal protein N` [K04066; EC 5.6.2.4]
priB (ABO_2190): primosomal replication protein N [K02686]

This pathway is Homologous recombination - Alcanivorax borkumensis.
KEGG pathway abo03440
Class: Genetic Information Processing > Replication and repair
